5-phospho-alpha-D-ribose 1-diphosphate biosynthesis in [Clostridium] saccharolyticum WM1

Class: Metabolic intermediate biosynthesis. Proteins placed by automatic annotation (unreviewed entries).

Member: phosphopentomutase (EC 5.4.2.7). Genes: deoB (Closa_1805, D9QZD7)
  alpha-D-ribose 1-phosphate = D-ribose 5-phosphate [RHEA:18793]
  2-deoxy-alpha-D-ribose 1-phosphate = 2-deoxy-D-ribose 5-phosphate [RHEA:27658]
